Organism: Hoeflea phototrophica DFL-43. Proteins placed by automatic annotation (unreviewed entries).

Member: glutathione gamma-glutamate hydrolase (EC 3.4.19.13); gamma-glutamyltransferase (EC 2.3.2.2). Genes: HPDFL43_17286 (A9D895)
  glutathione + H2O = L-cysteinylglycine + L-glutamate [RHEA:28807]
  an S-substituted glutathione + H2O = an S-substituted L-cysteinylglycine + L-glutamate [RHEA:59468]
  an N-terminal (5-L-glutamyl)-[peptide] + an alpha-amino acid = 5-L-glutamyl amino acid + an N-terminal L-alpha-aminoacyl-[peptide] [RHEA:23904]
Member: glutathione gamma-glutamate hydrolase (EC 3.4.19.13); gamma-glutamyltransferase (EC 2.3.2.2). Genes: HPDFL43_12928 (A9DC79)
  an S-substituted glutathione + H2O = an S-substituted L-cysteinylglycine + L-glutamate [RHEA:59468]
  glutathione + H2O = L-cysteinylglycine + L-glutamate [RHEA:28807]
  an N-terminal (5-L-glutamyl)-[peptide] + an alpha-amino acid = 5-L-glutamyl amino acid + an N-terminal L-alpha-aminoacyl-[peptide] [RHEA:23904]

Pathway: glutathione metabolism (sulfur metabolism) in Hoeflea phototrophica DFL-43.
